Protein modification > targeting peptide maturation > mitochondrion > mitochondrial intermediate peptidase (OCT1/MIP)
Physcomitrium patens, MapMan bin assignment (MapMan store resource 542)

Identifier: 18.11.2.4
Parent bin: Protein modification > targeting peptide maturation > mitochondrion

Genes assigned to this bin (3):
- pp3c16_10250v3.1
- pp3c18_20030v3.1
- pp3c19_17580v3.1
